2341083.3 (emmamglass/ProbioticsAndWomensHealth): Vitamin B6 metabolism
Organism: Mycobacterium innocens
12 reactions and 10 genes.
The model file names no subsystems; reactions are grouped by the subsystem or pathway that their identifiers have in BiGG, VMH, KEGG or MetaCyc, so a group may be only a fragment of its pathway.
The model names genes by KEGG entries, such as mkn:MKAN_09440. These are probably homologs, not this organism's own genes.

reaction | equation | compartment | EC | gene rule | PMID
O-Phospho-4-hydroxy-L-threonine:2-oxoglutarate aminotransferase | 4-(Phosphonooxy)-threonine + 2-Oxoglutarate <=> 2-Oxo-3-hydroxy-4-phosphobutanoate + L-Glutamate | cytosol | 2.6.1.52 | mkn:MKAN_09440 | -
O-Phospho-4-hydroxy-L-threonine phospho-lyase (adding water) | H2O + 4-(Phosphonooxy)-threonine => 4-Hydroxy-L-threonine + Phosphate | cytosol | 4.2.3.1 | mkn:MKAN_06410 or mchi:AN480_09460 or mid:MIP_04209 | -
Pyridoxine:oxygen oxidoreductase (deaminating) | Pyridoxol + O2 => Pyridoxal + H2O2 | cytosol | 1.1.3.12, 1.4.3.5 | mkn:MKAN_25000 or mkn:MKAN_09400 | -
PYRIDOXINE-4-DEHYDROGENASE-RXN | NADP + Pyridoxol <=> NADPH + H+ + Pyridoxal | cytosol | 1.1.1.65 | mkn:MKAN_26020 or rru:Rru_A1059 | -
Rxnbwi-11.D | ATP + Pyridoxal <=> ADP + Pyridoxal phosphate + H+ | cytosol | 2.7.1.35 | rsk:RSKD131_0231 | -
Pyridoxamine:oxygen oxidoreductase (deaminating) | PM + H2O + O2 => NH3 + H2O2 + Pyridoxal | cytosol | 1.4.3.5 | mkn:MKAN_25000 or mkn:MKAN_09400 | -
NAD-dependent threonine 4-phosphate dehydrogenase | NAD + 4-(Phosphonooxy)-threonine <=> 2-Amino-3-oxo-4-phosphonooxybutyrate + NADH + H+ | cytosol | 1.1.1.262 | rhj:HZY79_12550 | -
rxn05116 | H+ + 2-Amino-3-oxo-4-phosphonooxybutyrate => 3-Amino-2-oxopropyl phosphate + CO2 | cytosol | - | rhj:HZY79_12550 | -
2.7.1.35 (Plastidal) | ATP + Pyridoxol <=> ADP + H+ + Pyridoxine phosphate | cytosol | 2.7.1.-, 2.7.1.35 | rsk:RSKD131_0231 | -
1.4.3.5 (Plastidal) | Pyridoxine phosphate + O2 => Pyridoxal phosphate + H2O2 | cytosol | 1.4.3.5 | mkn:MKAN_25000 or mkn:MKAN_09400 | -
2.7.1.35 (Plastidal) | ATP + PM <=> ADP + H+ + Pyridoxamine phosphate | cytosol | 2.7.1.35 | rsk:RSKD131_0231 | -
1.4.3.5 (Plastidal) | Pyridoxamine phosphate + H2O + O2 => NH3 + Pyridoxal phosphate + H2O2 | cytosol | 1.4.3.5 | mkn:MKAN_25000 or mkn:MKAN_09400 | -

Genes: mkn:MKAN_09440, mkn:MKAN_06410, mchi:AN480_09460, mid:MIP_04209, mkn:MKAN_25000, mkn:MKAN_09400, rhj:HZY79_12550, mkn:MKAN_26020, rru:Rru_A1059, rsk:RSKD131_0231